A KEGG organism pathway
Organism: Streptomyces laculatispora (Prokaryotes > Bacteria > Actinomycetota > Streptomyces)
The steps and any description are KEGG's general ones. This genome's genes are matched to them by orthology.
Only part of this genome's gene assignments is listed here.

Reaction sequence 1:
Step 1: Propanoyl-CoA => (S)-Methylmalonyl-CoA. ATP + Propanoyl-CoA + HCO3- <=> ADP + Orthophosphate + (S)-Methylmalonyl-CoA (R01859, EC 6.4.1.3). Catalysed by propionyl-CoA/long-chain acyl-CoA carboxylase carboxyl transferase subunit: P8A22_14270; acyl-CoA carboxylase epsilon subunit: P8A22_14275.
Step 2: (S)-Methylmalonyl-CoA <=> (R)-Methylmalonyl-CoA. (R)-Methylmalonyl-CoA <=> (S)-Methylmalonyl-CoA (R02765, EC 5.1.99.1). Catalysed by methylmalonyl-CoA/ethylmalonyl-CoA epimerase: mce (P8A22_11810).
Step 3: (R)-Methylmalonyl-CoA <=> Succinyl-CoA (R00833, EC 5.4.99.2). Catalysed by methylmalonyl-CoA mutase: scpA (P8A22_36200), mutA (P8A22_36205).

Further reactions:
* L-Leucine <=> 4-Methyl-2-oxopentanoate. L-Leucine + 2-Oxoglutarate <=> 4-Methyl-2-oxopentanoate + L-Glutamate (R01090, EC 2.6.1.42). Catalysed by branched-chain amino acid aminotransferase: P8A22_32255.
* 4-Methyl-2-oxopentanoate + Thiamin diphosphate => 3-Methyl-1-hydroxybutyl-ThPP. 4-Methyl-2-oxopentanoate + Thiamin diphosphate <=> 3-Methyl-1-hydroxybutyl-ThPP + CO2 (R07601, EC 1.2.4.4). Catalysed by 2-oxoisovalerate dehydrogenase E1 component subunit alpha: pdhA (P8A22_19905), pdhA (P8A22_19990); 2-oxoisovalerate dehydrogenase E1 component subunit beta: P8A22_19910.
* 3-Methyl-1-hydroxybutyl-ThPP + Enzyme N6-(lipoyl)lysine <=> [Dihydrolipoyllysine-residue (2-methylpropanoyl)transferase] S-(3-methylbutanoyl)dihydrolipoyllysine + Thiamin diphosphate (R07602, EC 1.2.4.4). Catalysed by 2-oxoisovalerate dehydrogenase E1 component subunit alpha: pdhA; 2-oxoisovalerate dehydrogenase E1 component subunit beta: P8A22_19910.
* Enzyme N6-(dihydrolipoyl)lysine => Enzyme N6-(lipoyl)lysine. Enzyme N6-(dihydrolipoyl)lysine + NAD+ <=> Enzyme N6-(lipoyl)lysine + NADH + H+ (R07618, EC 1.8.1.4). Catalysed by dihydrolipoyl dehydrogenase: lpdA (P8A22_28335).
* 3-Methylcrotonyl-CoA => 3-Methylglutaconyl-CoA. ATP + 3-Methylcrotonyl-CoA + HCO3- <=> ADP + Orthophosphate + 3-Methylglutaconyl-CoA (R04138, EC 6.4.1.4). Catalysed by 3-methylcrotonyl-CoA carboxylase alpha subunit: P8A22_25415.
* 3-Methyl-2-oxobutanoic acid + Thiamin diphosphate => 2-Methyl-1-hydroxypropyl-ThPP. 3-Methyl-2-oxobutanoic acid + Thiamin diphosphate <=> 2-Methyl-1-hydroxypropyl-ThPP + CO2 (R07599, EC 1.2.4.4). Catalysed by 2-oxoisovalerate dehydrogenase E1 component subunit alpha: pdhA; 2-oxoisovalerate dehydrogenase E1 component subunit beta: P8A22_19910.
* 2-Methyl-1-hydroxypropyl-ThPP + Enzyme N6-(lipoyl)lysine <=> [Dihydrolipoyllysine-residue (2-methylpropanoyl)transferase] S-(2-methylpropanoyl)dihydrolipoyllysine + Thiamin diphosphate (R07600, EC 1.2.4.4). Catalysed by 2-oxoisovalerate dehydrogenase E1 component subunit alpha: pdhA; 2-oxoisovalerate dehydrogenase E1 component subunit beta: P8A22_19910.
* (S)-3-Methyl-2-oxopentanoic acid + Thiamin diphosphate => 2-Methyl-1-hydroxybutyl-ThPP. (S)-3-Methyl-2-oxopentanoic acid + Thiamin diphosphate <=> 2-Methyl-1-hydroxybutyl-ThPP + CO2 (R07603, EC 1.2.4.4). Catalysed by 2-oxoisovalerate dehydrogenase E1 component subunit alpha: pdhA; 2-oxoisovalerate dehydrogenase E1 component subunit beta: P8A22_19910.
* Enzyme N6-(lipoyl)lysine + 2-Methyl-1-hydroxybutyl-ThPP => [Dihydrolipoyllysine-residue (2-methylpropanoyl)transferase] S-(2-methylbutanoyl)dihydrolipoyllysine + Thiamin diphosphate. 2-Methyl-1-hydroxybutyl-ThPP + Enzyme N6-(lipoyl)lysine <=> [Dihydrolipoyllysine-residue (2-methylpropanoyl)transferase] S-(2-methylbutanoyl)dihydrolipoyllysine + Thiamin diphosphate (R07604, EC 1.2.4.4). Catalysed by 2-oxoisovalerate dehydrogenase E1 component subunit alpha: pdhA; 2-oxoisovalerate dehydrogenase E1 component subunit beta: P8A22_19910.
* Acetyl-CoA <=> Acetoacetyl-CoA. 2 Acetyl-CoA <=> CoA + Acetoacetyl-CoA (R00238, EC 2.3.1.9). Catalysed by acetyl-CoA C-acetyltransferase: P8A22_04280, P8A22_07185, P8A22_11805, P8A22_22600, P8A22_23795, P8A22_27450, P8A22_33555, P8A22_36865.
* Methylmalonate => (R)-Methylmalonyl-CoA. Methylmalonate + CoA + ATP <=> (R)-Methylmalonyl-CoA + AMP + Diphosphate (R03383, EC 6.2.1.-). Catalysed by malonyl-CoA/methylmalonyl-CoA synthetase: P8A22_27005.
* Acetoacetate => Acetoacetyl-CoA. ATP + Acetoacetate + CoA <=> AMP + Diphosphate + Acetoacetyl-CoA (R01357, EC 6.2.1.16). Catalysed by acetoacetyl-CoA synthetase: P8A22_33120, P8A22_35560.
* L-Valine <=> 3-Methyl-2-oxobutanoic acid. L-Valine + 2-Oxoglutarate <=> 3-Methyl-2-oxobutanoic acid + L-Glutamate (R01214, EC 2.6.1.42). Catalysed by branched-chain amino acid aminotransferase: P8A22_32255.
* L-Isoleucine <=> (S)-3-Methyl-2-oxopentanoic acid. L-Isoleucine + 2-Oxoglutarate <=> (S)-3-Methyl-2-oxopentanoic acid + L-Glutamate (R02199, EC 2.6.1.42). Catalysed by branched-chain amino acid aminotransferase: P8A22_32255.
* L-3-Aminoisobutanoate <=> (S)-Methylmalonate semialdehyde. L-3-Aminoisobutanoate + 2-Oxoglutarate <=> (S)-Methylmalonate semialdehyde + L-Glutamate (R04188, EC 2.6.1.22). Catalysed by 4-aminobutyrate aminotransferase / (S)-3-amino-2-methylpropionate transaminase / 5-aminovalerate transaminase: gabT (P8A22_10100).

The pathway described above: Valine, leucine and isoleucine degradation - Streptomyces laculatispora
KEGG pathway slai00280
Class: Metabolism > Amino acid metabolism
